MapMan bin: External stimuli response > virus > virus infection > susceptibility factor (EXA1)
Species: Arabidopsis thaliana
Database: MapMan bin assignment (PLAZA 5.0)
Identifier: 26.11.3.1
Parent bin: External stimuli response > virus > virus infection

Genes assigned to this bin (1):
- AT5G42950 (GYF domain-containing protein)
